Organism: Vaccinium macrocarpon
Source: MapMan bin assignment (PLAZA 5.0)

Genes assigned to this bin (1):
- vmacro00865

MapMan bin: Chromatin organisation > histone chaperone activities > HIRA histone chaperone complex > component UBN
Identifier: 12.2.3.2
Parent bin: Chromatin organisation > histone chaperone activities > HIRA histone chaperone complex
